CTP biosynthesis via de novo pathway in Rattus norvegicus

Class: Pyrimidine metabolism. Proteins placed by automatic annotation (unreviewed entries).

Sub-pathway: CTP from UDP
Step 2 of 2: CTP synthase (glutamine hydrolyzing) (EC 6.3.4.2). Genes: Ctps1 (B1WC02), Ctps2 (A0A8I5ZX96)
  UTP + L-glutamine + ATP + H2O = CTP + L-glutamate + ADP + phosphate + 2 H(+) [RHEA:26426]
